Organism: Fridericia magna. Proteins placed by automatic annotation (unreviewed entries).

Member: cytochrome-c oxidase (EC 7.1.1.9). Genes: COI (E9KLI1), COX1 (A0A7G3TLW6)
  4 Fe(II)-[cytochrome c] + O2 + 8 H(+)(in) = 4 Fe(III)-[cytochrome c] + 2 H2O + 4 H(+)(out) [RHEA:11436]

Pathway: oxidative phosphorylation (energy metabolism) in Fridericia magna.
